Sphingolipid metabolism in Schaalia turicensis
Subsystem of 131111.13 (emmamglass/PATHGENN), a genome-scale metabolic model of Schaalia turicensis. It holds 3 reactions and 3 genes.
The model file names no subsystems; reactions are grouped by the subsystem or pathway that their identifiers have in BiGG, VMH, KEGG or MetaCyc, so a group may be only a fragment of its pathway.
Gene identifiers with a prefix, such as vir:X953_15095, appear to be sequence matches in KEGG and can belong to other species.

1. Sulfatide sulfohydrolase, EC 3.1.6.1, 3.1.6.8
   Sulfatide + H2O <=> Cerebroside + Sulfate + H+  (cytosol)
   Genes: vir:X953_15095

2. Acylneuraminyl hydrolase, EC 3.2.1.18
   5-acetamido-3,5-dideoxy-D-glycero-beta-D-galacto-non-2-ulopyranosonate + Cerebroside <=> GM4 + H2O  (cytosol)
   Genes: tpyo:X956_03635

3. R06099, EC 3.2.1.23
   LacCer + H2O <=> alpha-D-Galactose + Glucocerebroside  (cytosol)
   Genes: alus:STSP2_02529